Pathway: Two-component system - Methylorubrum zatmanii
KEGG pathway mza02020
Organism: Methylorubrum zatmanii (Prokaryotes > Bacteria > Alphaproteobacteria > Methylorubrum)
The steps and any description are KEGG's general ones. This genome's genes are matched to them by orthology.
Class: Environmental Information Processing > Signal transduction

Interactions and regulation (reference wiring, genes placed by orthology)
* Orthophosphate is linked to B2G69_20980 [phoR] (relation type not given).
* B2G69_20980 [phoR] activates B2G69_05570 [phoB] by phosphorylation.
* Potassium cation is linked to B2G69_20355 [envZ] (relation type not given).
* B2G69_20355 [envZ] activates B2G69_20360 [ompR] by phosphorylation.
* B2G69_25510 [barA] activates B2G69_23905 [uvrY] by phosphorylation.
* Potassium cation activates B2G69_08565 [kdpD].
* B2G69_08565 [kdpD] activates B2G69_08570 [kdpE] by phosphorylation.
* B2G69_08570 [kdpE] induces expression of B2G69_08545 [kdpA], B2G69_08555 [kdpB] and B2G69_08560 [kdpC].
* B2G69_08940 [glnD] activates B2G69_19485 [glnB].
* B2G69_19485 [glnB] activates B2G69_21660 [glnL].
* B2G69_21660 [glnL] activates B2G69_21665 [glnG] by phosphorylation.
* B2G69_21665 [glnG] induces expression of B2G69_00445 [glnA]/B2G69_19495 [glnA]/B2G69_19500 [glnA].
* Nitrogen is linked to B2G69_21660 [glnL] and B2G69_21675 [ntrY] (relation type not given).
* B2G69_21675 [ntrY] activates B2G69_21680 [ntrX] by phosphorylation.
* B2G69_21680 [ntrX] induces expression of B2G69_13030 [nifA].
* Succinate/(S)-Malate/L-Aspartate is linked to B2G69_13575 [dctB]/B2G69_22865 [dctB] (relation type not given).
* B2G69_13575 [dctB]/B2G69_22865 [dctB] activates B2G69_13570 [dctD]/B2G69_22870 [dctD] by phosphorylation.
* B2G69_13570 [dctD]/B2G69_22870 [dctD] induces expression of B2G69_01675 [dctA]/B2G69_19225 [dctA]/B2G69_22860 [dctA].
* B2G69_13465 [chvG] activates B2G69_13470 [chvI] by phosphorylation.
* The complex of B2G69_15290 [cheA]/B2G69_21760 [cheA] + B2G69_00915 [mcp] group (B2G69_00915 [mcp], B2G69_01350 [mcp], B2G69_02250 [mcp], B2G69_04510 [mcp], B2G69_05315 [mcp], B2G69_05435 [mcp], B2G69_08335 [mcp], B2G69_10100 [mcp], B2G69_10425 [mcp], B2G69_11000 [mcp], B2G69_11085 [mcp], B2G69_13615 [mcp], B2G69_14900 [mcp], B2G69_17815 [mcp], B2G69_19030 [mcp], B2G69_19535 [mcp], B2G69_20210 [mcp], B2G69_23310 [mcp], B2G69_25955 [mcp]) + B2G69_15295 [cheW]/B2G69_21740 [cheW]/B2G69_21750 [cheW] activates B2G69_09345 [cheY] group (B2G69_09345 [cheY], B2G69_11730 [cheY], B2G69_15300 [cheY], B2G69_22430 [cheY]) and B2G69_15305 [cheB]/B2G69_21765 [cheB]/B2G69_11560 [cheBR] by phosphorylation.
* B2G69_15305 [cheB]/B2G69_21765 [cheB]/B2G69_11560 [cheBR] inhibits B2G69_00915 [mcp] group by demethylation.
* B2G69_15310 [cheR]/B2G69_21745 [cheR]/B2G69_11560 [cheBR] activates B2G69_00915 [mcp] group by methylation.
* B2G69_10265 [divJ] activates B2G69_11825 [pleD] and B2G69_03020 [divK]/B2G69_11820 [divK] by phosphorylation.
* B2G69_03020 [divK]/B2G69_11820 [divK] activates B2G69_09460 [pleC]/B2G69_11545 [pleC].
* B2G69_03020 [divK]/B2G69_11820 [divK] indirectly inhibits B2G69_20445 [cckA].
* B2G69_20445 [cckA] activates B2G69_15285 [chpT] by phosphorylation.
* B2G69_15285 [chpT] inhibits B2G69_23935 [cpdR] by phosphorylation.
* B2G69_15285 [chpT] activates B2G69_11105 [ctrA] by phosphorylation.
* B2G69_09460 [pleC]/B2G69_11545 [pleC] activates B2G69_11825 [pleD] by phosphorylation.
* B2G69_11825 [pleD] is linked to 3',5'-Cyclic diGMP (relation type not given).
* Oxygen is linked to B2G69_25495 [fixL] (relation type not given).
* B2G69_25495 [fixL] activates fixJ by phosphorylation.
* fixJ induces expression of B2G69_13030 [nifA] and B2G69_25485 [fixK].
* B2G69_08410 [rpfG]/B2G69_25505 [rpfG] acts indirectly on B2G69_19940 [rpoN].
* B2G69_09740 [regB] activates B2G69_09745 [regA] by phosphorylation.
* B2G69_09745 [regA] induces expression of B2G69_21225 [pufM] group (B2G69_21225 [pufM], B2G69_21220 [pufL], B2G69_21215 [pufA], B2G69_21210 [pufB]), B2G69_06035 [puhA], B2G69_08960 [CYC] group (B2G69_08960 [CYC], B2G69_11605 [CYC], B2G69_14250 [CYC], B2G69_21785 [CYC]), B2G69_13030 [nifA], B2G69_20145 [UQCRFS1], B2G69_20150 [CYTB], B2G69_20155 [CYC1], B2G69_00965 [cydA] group (B2G69_00965 [cydA], B2G69_14270 [cydA], B2G69_17345 [cydA], B2G69_25240 [cydA]), B2G69_00960 [cydB] group (B2G69_00960 [cydB], B2G69_10275 [cydB], B2G69_14275 [cydB], B2G69_25235 [cydB]) and B2G69_14280 [cydX].

Genes
* B2G69_20980: PAS domain-containing sensor histidine kinase [K07636; EC 2.7.13.3]
* B2G69_05570: DNA-binding response regulator [K07657]
* B2G69_05545: phosphate ABC transporter substrate-binding protein PstS [K02040]
* B2G69_15490: acid phosphatase [K09474; EC 3.1.3.2]
* B2G69_20355: two-component sensor histidine kinase [K07638; EC 2.7.13.3]
* B2G69_20360: DNA-binding response regulator [K07659]
* B2G69_00920: serine peptidase [K04771; EC 3.4.21.107]
* B2G69_05440: serine peptidase [K04771; EC 3.4.21.107]
* B2G69_20810: serine protease [K04771; EC 3.4.21.107]
* B2G69_20030: multidrug transporter subunit MdtA [K07799]
* B2G69_20035: multidrug transporter subunit MdtB [K07788]
* B2G69_20040: nodulation protein [K07789]
* B2G69_08030: efflux transporter periplasmic adaptor subunit [K07798]
* B2G69_08025: cation transporter [K07787]
* B2G69_10145: flagellin [K02406]
* B2G69_13510: flagellar protein [K02406]
* B2G69_13515: flagellar protein [K02406]
* B2G69_06135: flagellar motor protein PomA [K02556]
* B2G69_09980: flagellar motor stator protein MotA [K02556]
* B2G69_08565: sensor histidine kinase [K07646; EC 2.7.13.3]
* B2G69_08570: DNA-binding response regulator [K07667]
* B2G69_08545: potassium-transporting ATPase subunit A [K01546]
* B2G69_08555: potassium-transporting ATPase subunit B [K01547; EC 7.2.2.6]
* B2G69_08560: potassium-transporting ATPase subunit C [K01548]
* B2G69_14040: hypothetical protein [K07793]
* B2G69_14035: hypothetical protein [K07794]
* B2G69_14045: hypothetical protein [K07795]
* B2G69_15685: heme A synthase [K02259; EC 1.17.99.9]
* B2G69_06760: chromosomal replication initiation protein DnaA [K02313]
* B2G69_13465: histidine kinase [K14980; EC 2.7.13.3]
* B2G69_13470: DNA-binding response regulator [K14981]
* B2G69_11185: peptidase M15 [K08641; EC 3.4.13.22]
* B2G69_18345: CoA ester lyase [K01644; EC 4.1.3.34]
* B2G69_19160: aldolase [K01644; EC 4.1.3.34]
* B2G69_16825: triphosphoribosyl-dephospho-CoA synthase [K05966; EC 2.4.2.52]
* B2G69_12105: oxalate/formate MFS antiporter [K08177]
* B2G69_13330: oxalate/formate MFS antiporter [K08177]
* B2G69_13335: oxalate/formate MFS antiporter [K08177]
* B2G69_17220: oxalate/formate MFS antiporter [K08177]
* B2G69_18295: oxalate/formate MFS antiporter [K08177]
* B2G69_03665: DNA-binding response regulator [K07684]
* B2G69_04250: ATPase [K07675; EC 2.7.13.3]
* B2G69_23900: ATPase [K07675; EC 2.7.13.3]
* B2G69_25510: hybrid sensor histidine kinase/response regulator [K07678; EC 2.7.13.3]
* B2G69_23905: DNA-binding response regulator [K07689]
* B2G69_15045: class C beta-lactamase [K01467; EC 3.5.2.6]
* B2G69_22495: fatty acid desaturase [K10255; EC 1.14.19.23, 1.14.19.45]
* B2G69_19820: pilus assembly protein [K02651]
* B2G69_20380: hypothetical protein [K02651]
* B2G69_19830: Flp pilus assembly protein CpaB [K02279]
* B2G69_19835: secretin [K02280]
* B2G69_19845: CtpF protein [K02282]
* B2G69_19850: protein kinase [K02283; EC 7.4.2.8]
* B2G69_19855: pilus assembly protein [K12510]
* B2G69_19860: type II secretion system protein [K12511]
* B2G69_08940: bifunctional uridylyltransferase/uridylyl-removing protein [K00990; EC 2.7.7.59]
* B2G69_19485: transcriptional regulator [K04751]
* B2G69_21660: PAS domain-containing sensor histidine kinase [K07708; EC 2.7.13.3]
* B2G69_21665: nitrogen regulation protein NR(I) [K07712]
* B2G69_00445: type III glutamate--ammonia ligase [K01915; EC 6.3.1.2]
* B2G69_19495: glutamine synthetase [K01915; EC 6.3.1.2]
* B2G69_19500: type I glutamate--ammonia ligase [K01915; EC 6.3.1.2]
* B2G69_21675: PAS domain-containing sensor histidine kinase [K13598; EC 2.7.13.3]
* B2G69_21680: sigma-54-dependent Fis family transcriptional regulator [K13599]
* B2G69_13030: sigma-54-dependent Fis family transcriptional regulator [K02584]
* B2G69_19345: Short chain fatty acid transporter [K02106]
* B2G69_23785: acetyl-CoA acetyltransferase [K00626; EC 2.3.1.9]
* B2G69_24900: acetyl-CoA acetyltransferase [K00626; EC 2.3.1.9]
* B2G69_13575: ATPase [K10125; EC 2.7.13.3]
* B2G69_22865: two-component sensor histidine kinase [K10125; EC 2.7.13.3]
* B2G69_13570: Fis family transcriptional regulator [K10126]
* B2G69_22870: Fis family transcriptional regulator [K10126]
* B2G69_01675: C4-dicarboxylate transporter DctA [K11103]
* B2G69_19225: dicarboxylate/amino acid:cation symporter [K11103]
* B2G69_22860: C4-dicarboxylate transporter DctA [K11103]
* B2G69_19940: RNA polymerase sigma-54 factor [K03092]
* B2G69_15310: chemotaxis protein CheR [K00575; EC 2.1.1.80]
* B2G69_21745: protein-glutamate methyltransferase [K00575; EC 2.1.1.80]
* B2G69_11560: histidine kinase [K13924; EC 2.1.1.80, 3.1.1.61]
* B2G69_00915: histidine kinase [K03406]
* B2G69_01350: chemotaxis protein [K03406]
* B2G69_02250: methyl-accepting chemotaxis protein [K03406]
* B2G69_04510: histidine kinase [K03406]
* B2G69_05315: chemotaxis protein [K03406]
* B2G69_05435: methyl-accepting chemotaxis protein [K03406]
* B2G69_08335: methyl-accepting chemotaxis protein [K03406]
* B2G69_10100: methyl-accepting chemotaxis protein [K03406]
* B2G69_10425: histidine kinase [K03406]
* B2G69_11000: methyl-accepting chemotaxis protein [K03406]
* B2G69_11085: chemotaxis protein [K03406]
* B2G69_13615: chemotaxis protein [K03406]
* B2G69_14900: methyl-accepting chemotaxis protein [K03406]
* B2G69_17815: methyl-accepting chemotaxis protein [K03406]
* B2G69_19030: methyl-accepting chemotaxis protein [K03406]
* B2G69_19535: histidine kinase [K03406]
* B2G69_20210: methyl-accepting chemotaxis protein [K03406]
* B2G69_23310: methyl-accepting chemotaxis protein [K03406]
* B2G69_25955: methyl-accepting chemotaxis protein [K03406]
* B2G69_15295: chemotaxis protein CheW [K03408]
* B2G69_21740: chemotaxis protein CheW [K03408]
* B2G69_21750: chemotaxis protein CheW [K03408]
* B2G69_15290: hybrid sensor histidine kinase/response regulator [K03407; EC 2.7.13.3]
* B2G69_21760: hybrid sensor histidine kinase/response regulator [K03407; EC 2.7.13.3]
* B2G69_09345: response regulator [K03413]
* B2G69_11730: response regulator [K03413]
* B2G69_15300: response regulator [K03413]
* B2G69_22430: response regulator [K03413]
* B2G69_15305: chemotaxis response regulator protein-glutamate methylesterase [K03412; EC 3.1.1.61, 3.5.1.44]
* B2G69_21765: chemotaxis response regulator protein-glutamate methylesterase [K03412; EC 3.1.1.61, 3.5.1.44]
* B2G69_02320: histidine kinase [K11354; EC 2.7.13.3]
* B2G69_10960: ATPase [K11354; EC 2.7.13.3]
* B2G69_09460: PAS domain-containing sensor histidine kinase [K07716; EC 2.7.13.3]
* B2G69_11545: two-component sensor histidine kinase [K07716; EC 2.7.13.3]
* B2G69_11825: PleD family two-component system response regulator [K02488; EC 2.7.7.65]
* B2G69_10265: PAS domain-containing sensor histidine kinase [K11357; EC 2.7.13.3]
* B2G69_03020: response regulator [K11443]
* B2G69_11820: response regulator [K11443]
* B2G69_20445: hybrid sensor histidine kinase/response regulator [K13587; EC 2.7.13.3]
* B2G69_15285: histidine phosphotransferase [K13588]
* B2G69_11105: DNA-binding response regulator [K13584]
* B2G69_23935: response regulator [K13589]
* B2G69_14555: C4-dicarboxylate ABC transporter [K11688]
* B2G69_17920: ABC transporter substrate-binding protein [K11688]
* B2G69_20095: ABC transporter substrate-binding protein [K11688]
* B2G69_14560: C4-dicarboxylate ABC transporter permease [K11689]
* B2G69_14565: C4-dicarboxylate ABC transporter [K11690]
* B2G69_17925: ABC transporter permease [K21393]
* B2G69_25495: PAS domain-containing sensor histidine kinase [K14986; EC 2.7.13.3]
* fixJ (B2G69_25490): DNA-binding response regulator [K14987]
* B2G69_25485: transcriptional regulator [K15861]
* B2G69_02355: sigma-54-dependent Fis family transcriptional regulator [K10943]
* B2G69_01715: amino acid ABC transporter ATP-binding protein [K10004; EC 7.4.2.1]
* B2G69_01710: amino acid ABC transporter permease [K10002]
* B2G69_01705: glutamate ABC transporter permease [K10003]
* B2G69_01700: amino acid ABC transporter substrate-binding protein [K10001]
* B2G69_08410: two-component system response regulator [K13815]
* B2G69_25505: two-component system response regulator [K13815]
* B2G69_02900: cyclic nucleotide-binding protein [K10914]
* B2G69_09620: cyclic nucleotide-binding protein [K10914]
* B2G69_19490: glutaminase [K01425; EC 3.5.1.2]
* B2G69_09740: two-component sensor histidine kinase [K15011; EC 2.7.13.3]
* B2G69_09745: two-component system response regulator [K15012]
* B2G69_21225: photosynthetic reaction center subunit M [K08929]
* B2G69_21220: photosynthetic reaction center subunit L [K08928]
* B2G69_21215: light-harvesting protein [K08926]
* B2G69_21210: light-harvesting protein [K08927]
* B2G69_06035: photosynthetic reaction center subunit H [K13991]
* B2G69_20145: ubiquinol-cytochrome c reductase iron-sulfur subunit [K00411; EC 7.1.1.8]
* B2G69_20150: cytochrome b [K00412]
* B2G69_20155: cytochrome c1 [K00413]
* B2G69_08960: cytochrome C [K08738]
* B2G69_11605: cytochrome c family protein [K08738]
* B2G69_14250: cystathionine beta-lyase [K08738]
* B2G69_21785: hypothetical protein [K08738]
* B2G69_00965: cytochrome ubiquinol oxidase subunit I [K00425; EC 7.1.1.7]
* B2G69_14270: cytochrome d terminal oxidase subunit 1 [K00425; EC 7.1.1.7]
* B2G69_17345: cytochrome ubiquinol oxidase subunit I [K00425; EC 7.1.1.7]
* B2G69_25240: cytochrome ubiquinol oxidase subunit I [K00425; EC 7.1.1.7]
* B2G69_00960: cytochrome d ubiquinol oxidase subunit II [K00426; EC 7.1.1.7]
* B2G69_10275: cytochrome d ubiquinol oxidase subunit II [K00426; EC 7.1.1.7]
* B2G69_14275: cytochrome d ubiquinol oxidase subunit II [K00426; EC 7.1.1.7]
* B2G69_25235: cytochrome d ubiquinol oxidase subunit II [K00426; EC 7.1.1.7]
* B2G69_14280: cyd operon protein YbgT [K00424; EC 7.1.1.7]
* B2G69_05460: channel protein TolC [K12340]
* B2G69_24330: methyltransferase type 12 [K19620]
* B2G69_02580: sugar ABC transporter substrate-binding protein [K01991]
* B2G69_16950: sugar transporter [K01991]
* B2G69_20110: sugar transporter [K01991]
* B2G69_24865: sugar transporter [K01991]
* B2G69_04395: phosphotyrosine protein phosphatase [K25307; EC 3.1.3.48]
* B2G69_16955: lipopolysaccharide biosynthesis protein [K16692; EC 2.7.10.3]
* B2G69_05065: nucleotide sugar dehydrogenase [K02472; EC 1.1.1.336]
* B2G69_00605: iron dicitrate transport regulator FecR [K07165]
* B2G69_25550: anti-sigma factor [K07165]
* B2G69_17090: hybrid sensor histidine kinase/response regulator [K20975; EC 2.7.13.3]
